Organism: Burkholderia reimsis. Proteins placed by automatic annotation (unreviewed entries).

Sub-pathway: FAD from FMN
Step 1 of 1: FAD synthase (EC 2.7.7.2); riboflavin kinase (EC 2.7.1.26). Genes: DPV79_12070 (A0A365QWU6)
  FMN + ATP + H(+) = FAD + diphosphate [RHEA:17237]
  riboflavin + ATP = FMN + ADP + H(+) [RHEA:14357]

Pathway: FAD biosynthesis (cofactor biosynthesis) in Burkholderia reimsis.
